# Biosynthesis of various plant secondary metabolites - Microbacterium betulae
KEGG pathway mbet00999
Organism: Microbacterium betulae (Prokaryotes > Bacteria > Actinomycetota > Microbacterium)
Projected from a reference pathway through KEGG orthologs, so not all of it need apply to this organism.
Class: Metabolism > Biosynthesis of other secondary metabolites

Reactions:
  L-Methionine => S-Adenosyl-L-methionine. Orthophosphate + Diphosphate + S-Adenosyl-L-methionine <=> ATP + L-Methionine + H2O (R00177, EC 2.5.1.6). Catalysed by S-adenosylmethionine synthetase: metK (N8K70_08895).
  cis-beta-D-Glucosyl-2-hydroxycinnamate => cis-2-Hydroxycinnamate. cis-beta-D-Glucosyl-2-hydroxycinnamate + H2O <=> cis-2-Hydroxycinnamate + D-Glucose (R04998, EC 3.2.1.21). Catalysed by beta-glucosidase: N8K70_01300, N8K70_02455, N8K70_02460, N8K70_06320; beta-glucosidase: N8K70_15200.
